EMBL GEMs Paracoccus solventivorans DSM 6637: Transport, Outer Membrane Porin
Organism: Paracoccus solventivorans DSM 6637
65 reactions and 2 genes.
The model file names no subsystems; reactions are grouped by the subsystem or pathway that their identifiers have in BiGG, VMH, KEGG or MetaCyc, so a group may be only a fragment of its pathway.

- Acetate [extracellular space] ⇌ Acetate [periplasm]. Acetate transport via diffusion (extracellular to periplasm), encoded by WP_073060189.1 or WP_073067426.1.
- N-Acetyl-D-glucosamine(anhydrous)N-Acetylmuramic acid [extracellular space] ⇌ N-Acetyl-D-glucosamine(anhydrous)N-Acetylmuramic acid [periplasm]. GlcNAc-anhMurNAc transport via diffusion (extracellular to periplasm), no gene assigned.
- Arsenite [extracellular space] ⇌ Arsenite [periplasm]. Arsenite transport via diffusion (extracellular to periplasm), no gene assigned.
- L-Aspartate [extracellular space] ⇌ L-Aspartate [periplasm]. L-aspartate transport via diffusion (extracellular to periplasm), no gene assigned.
- Butyrate (n-C4:0) [extracellular space] ⇌ Butyrate (n-C4:0) [periplasm]. Butyrate transport via diffusion (extracellular to periplasm), encoded by WP_073060189.1 or WP_073067426.1.
- Calcium [extracellular space] ⇌ Calcium [periplasm]. Calcium (Ca+2) transport via diffusion (extracellular to periplasm) (EC 3.6.3.8), encoded by WP_073060189.1 or WP_073067426.1.
- Cadmium [extracellular space] ⇌ Cadmium [periplasm]. Cadmium (Cd+2) transport via diffusion (extracellular to periplasm), encoded by WP_073060189.1 or WP_073067426.1.
- Choline [extracellular space] ⇌ Choline [periplasm]. Choline transport via diffusion (extracellular to periplasm), no gene assigned.
- Chloride [extracellular space] ⇌ Chloride [periplasm]. Chloride (Cl-1) transport via diffusion (extracellular to periplasm), encoded by WP_073060189.1 or WP_073067426.1.
- CO2 [extracellular space] ⇌ CO2 [periplasm]. CO2 transport via diffusion (extracellular to periplasm), encoded by WP_073060189.1 or WP_073067426.1.
- Co2+ [extracellular space] ⇌ Co2+ [periplasm]. Cobalt (Co+2) transport via diffusion (extracellular to periplasm), encoded by WP_073060189.1 or WP_073067426.1.
- Cu2+ [extracellular space] ⇌ Cu2+ [periplasm]. Copper (Cu+2) transport via diffusion (extracellular to periplasm), encoded by WP_073060189.1 or WP_073067426.1.
- L-Cysteine [extracellular space] ⇌ L-Cysteine [periplasm]. L-cysteine transport via diffusion (extracellular to periplasm), no gene assigned.
- D-Alanine [extracellular space] ⇌ D-Alanine [periplasm]. D-Alanine transport via diffusion (extracellular to periplasm), no gene assigned.
- Decanoate (n-C10:0) [extracellular space] ⇌ Decanoate (n-C10:0) [periplasm]. Decanoate transport via diffusion (extracellular to periplasm), no gene assigned.
- Ethanol [extracellular space] ⇌ Ethanol [periplasm]. Ethanol transport via diffusion (extracellular to periplasm), encoded by WP_073060189.1 or WP_073067426.1.
- Fe2+ [extracellular space] ⇌ Fe2+ [periplasm]. Iron (II) transport via diffusion (extracellular to periplasm), encoded by WP_073060189.1 or WP_073067426.1.
- Fe3+ [extracellular space] ⇌ Fe3+ [periplasm]. Iron (III) transport via diffusion (extracellular to periplasm), encoded by WP_073060189.1 or WP_073067426.1.
- Formate [extracellular space] ⇌ Formate [periplasm]. Formate transport via diffusion (extracellular to periplasm), encoded by WP_073060189.1 or WP_073067426.1.
- L-Galactonate [extracellular space] ⇌ L-Galactonate [periplasm]. L-galactonate transport via diffusion (extracellular to periplasm), no gene assigned.
- D-Galacturonate [extracellular space] ⇌ D-Galacturonate [periplasm]. D-galacturonate transport via diffusion (extracellular to periplasm), encoded by WP_073060189.1 or WP_073067426.1.
- D-Glucose [extracellular space] ⇌ D-Glucose [periplasm]. Glucose transport via diffusion (extracellular to periplasm), no gene assigned.
- D-Glucuronate [extracellular space] ⇌ D-Glucuronate [periplasm]. D-glucuronat transport via diffusion (extracellular to periplasm), encoded by WP_073060189.1 or WP_073067426.1.
- L-Glutamine [extracellular space] ⇌ L-Glutamine [periplasm]. L-glutamine transport via diffusion (extracellular to periplasm), no gene assigned.
- Glycerol [extracellular space] ⇌ Glycerol [periplasm]. Glycerol transport via diffusion (extracellular to periplasm), encoded by WP_073060189.1 or WP_073067426.1.
- Glycine [extracellular space] ⇌ Glycine [periplasm]. Glycine transport via diffusion (extracellular to periplasm), no gene assigned.
- Reduced glutathione [extracellular space] ⇌ Reduced glutathione [periplasm]. Glutathione transport via diffusion (extracellular to periplasm), no gene assigned.
- H2O [extracellular space] ⇌ H2O [periplasm]. H2O transport via diffusion (extracellular to periplasm), encoded by WP_073060189.1 or WP_073067426.1 (can also be spontaneous).
- H2 [extracellular space] ⇌ H2 [periplasm]. Hydrogen transport via diffusion (extracellular to periplasm), encoded by WP_073060189.1 or WP_073067426.1.
- 3-hydroxycinnamic acid [extracellular space] ⇌ 3-hydroxycinnamic acid [periplasm]. 3-hydroxycinnamic acid transport via diffusion (extracellular to periplasm), no gene assigned.
- Hg2+ [extracellular space] ⇌ Hg2+ [periplasm]. Mercury (Hg+2) transport via diffusion (extracellular to periplasm), no gene assigned.
- L-Histidine [extracellular space] ⇌ L-Histidine [periplasm]. L-histidine transport via diffusion (extracellular to periplasm), no gene assigned.
- 3-(3-hydroxy-phenyl)propionate [extracellular space] ⇌ 3-(3-hydroxy-phenyl)propionate [periplasm]. 3-(3-hydroxyphenyl)propionate transport via diffusion (extracellular to periplasm), no gene assigned.
- H+ [extracellular space] ⇌ H+ [periplasm]. Proton transport via diffusion (extracellular to periplasm), encoded by WP_073060189.1 or WP_073067426.1.
- Hexanoate (n-C6:0) [extracellular space] ⇌ Hexanoate (n-C6:0) [periplasm]. Hexanoate transport via diffusion (extracellular to periplasm), no gene assigned.
- Hypoxanthine [extracellular space] ⇌ Hypoxanthine [periplasm]. Hypoxanthine transport via diffusion (extracellular to periplasm), encoded by WP_073060189.1 or WP_073067426.1.
- L-Isoleucine [extracellular space] ⇌ L-Isoleucine [periplasm]. L-isoleucine transport via diffusion (extracellular to periplasm), encoded by WP_073060189.1 or WP_073067426.1.
- Indole [extracellular space] ⇌ Indole [periplasm]. Indole transport via diffusion (extracellular to periplasm), no gene assigned.
- Potassium [extracellular space] ⇌ Potassium [periplasm]. Potassium transport via diffusion (extracellular to periplasm), encoded by WP_073060189.1 or WP_073067426.1.
- L-Leucine [extracellular space] ⇌ L-Leucine [periplasm]. L-leucine transport via diffusion (extracellular to periplasm), encoded by WP_073060189.1 or WP_073067426.1.
- L-Lysine [extracellular space] ⇌ L-Lysine [periplasm]. L-lysine transport via diffusion (extracellular to periplasm), encoded by WP_073060189.1 or WP_073067426.1.
- Methanol [extracellular space] ⇌ Methanol [periplasm]. Methanol transport via diffusion (extracellular to periplasm), encoded by WP_073060189.1 or WP_073067426.1.
- L-Methionine [extracellular space] ⇌ L-Methionine [periplasm]. L-methionine transport via diffusion (extracellular to periplasm), no gene assigned.
- Magnesium [extracellular space] ⇌ Magnesium [periplasm]. Magnesium (Mg+2) transport via diffusion (extracellular to periplasm), encoded by WP_073060189.1 or WP_073067426.1.
- Mn2+ [extracellular space] ⇌ Mn2+ [periplasm]. Manganese (Mn+2) transport via diffusion (extracellular to periplasm), encoded by WP_073060189.1 or WP_073067426.1.
- Molybdate [extracellular space] ⇌ Molybdate [periplasm]. Molybdate transport via diffusion (extracellular to periplasm), encoded by WP_073060189.1 or WP_073067426.1.
- Sodium [extracellular space] ⇌ Sodium [periplasm]. Sodium transport via diffusion (extracellular to periplasm), encoded by WP_073060189.1 or WP_073067426.1.
- Ammonium [extracellular space] ⇌ Ammonium [periplasm]. Ammonia transport via diffusion (extracellular to periplasm), encoded by WP_073060189.1 or WP_073067426.1 (can also be spontaneous).
- Nickel [extracellular space] ⇌ Nickel [periplasm]. Nickel transport via diffusion (extracellular to periplasm), encoded by WP_073060189.1 or WP_073067426.1.
- Nitrite [extracellular space] ⇌ Nitrite [periplasm]. Nitrite transport via diffusion (extracellular to periplasm), encoded by WP_073060189.1 or WP_073067426.1.
- Nitrate [extracellular space] ⇌ Nitrate [periplasm]. Nitrate transport via diffusion (extracellular to periplasm), encoded by WP_073060189.1 or WP_073067426.1.
- Octanoate (n-C8:0) [extracellular space] ⇌ Octanoate (n-C8:0) [periplasm]. Octanoate transport via diffusion (extracellular to periplasm), no gene assigned.
- Phosphate [extracellular space] ⇌ Phosphate [periplasm]. Phosphate transport via diffusion (extracellular to periplasm), encoded by WP_073060189.1 or WP_073067426.1.
- Propionate (n-C3:0) [extracellular space] ⇌ Propionate (n-C3:0) [periplasm]. Propionate transport via diffusion, encoded by WP_073060189.1 or WP_073067426.1.
- L-Prolinylglycine [extracellular space] ⇌ L-Prolinylglycine [periplasm]. L-Prolinylglycine transport via diffusion (extracellular to periplasm), no gene assigned.
- L-Proline [extracellular space] ⇌ L-Proline [periplasm]. L-proline transport via diffusion (extracellular to periplasm), no gene assigned.
- Putrescine [extracellular space] ⇌ Putrescine [periplasm]. Putrescine transport via diffusion (extracellular to periplasm), no gene assigned.
- Pyruvate [extracellular space] ⇌ Pyruvate [periplasm]. Pyruvate transport via diffusion (extracellular to periplasm), encoded by WP_073060189.1 or WP_073067426.1.
- L-Serine [extracellular space] ⇌ L-Serine [periplasm]. L-serine transport via diffusion (extracellular to periplasm), no gene assigned.
- Sulfate [extracellular space] ⇌ Sulfate [periplasm]. Sulfate transport via diffusion (extracellular to periplasm), encoded by WP_073060189.1 or WP_073067426.1.
- Spermidine [extracellular space] ⇌ Spermidine [periplasm]. Spermidine transport via diffusion (extracellular to periplasm), no gene assigned.
- Taurine [extracellular space] ⇌ Taurine [periplasm]. Taurine transport via diffusion (extracellular to periplasm), encoded by WP_073060189.1 or WP_073067426.1.
- Thiosulfate [extracellular space] ⇌ Thiosulfate [periplasm]. Thiosulfate transport via diffusion (extracellular to periplasm), encoded by WP_073060189.1 or WP_073067426.1.
- L-Valine [extracellular space] ⇌ L-Valine [periplasm]. L-valine transport via diffusion (extracellular to periplasm), encoded by WP_073060189.1 or WP_073067426.1.
- Zinc [extracellular space] ⇌ Zinc [periplasm]. Zinc (Zn+2) transport via diffusion (extracellular to periplasm), encoded by WP_073060189.1 or WP_073067426.1.